Organism: Marchantia polymorpha
Source: MapMan bin assignment (MapMan store resource 538)

Genes assigned to this bin (1):
- mapoly0035s0118

MapMan bin: Photosynthesis > calvin cycle > ribulose-1,5-bisphosphat carboxylase/oxygenase (RuBisCo) activity > RuBisCo assembly > assembly factor (BSD2)
Identifier: 1.2.1.2.7
Parent bin: Photosynthesis > calvin cycle > ribulose-1,5-bisphosphat carboxylase/oxygenase (RuBisCo) activity > RuBisCo assembly
